Organism: Rattus norvegicus (translated from human by orthology)
Evidence: text mining, prediction, high-throughput screens or automatic expansion of pathway diagrams; not curated as such by hand

Text-mined or predicted regulation:
1. Transcription factors without a cited paper, each regulates transcription of [this gene product]: A0A8I5ZMQ8, Egr1, Esr1, Fos, Hnf4a, Prdm14, Zfp263 [PAZAR, DoRothEA confidence D]; Runx1 [JASPAR, PAZAR, DoRothEA confidence C]

Target: Tldc2
Identifier: D3ZQ38